Organism: Mycolicibacterium chlorophenolicum. Proteins placed by automatic annotation (unreviewed entries).

Sub-pathway: prephenate from chorismate
Step 1 of 1: chorismate mutase (EC 5.4.99.5). Genes: MCHLDSM_07087 (A0A0J6VCC8)
  chorismate = prephenate [RHEA:13897]

Pathway: prephenate biosynthesis (metabolic intermediate biosynthesis) in Mycolicibacterium chlorophenolicum.
